Organism: Acrocarpospora pleiomorpha. Proteins placed by automatic annotation (unreviewed entries).

Member: phosphatidylglycerol--prolipoprotein diacylglyceryl transferase (EC 2.5.1.145). Genes: lgt1_1 (Aple_000840, A0A5M3XAG6), lgt1_2 (Aple_007160, A0A5M3XE38)
  L-cysteinyl-[prolipoprotein] + a 1,2-diacyl-sn-glycero-3-phospho-(1'-sn-glycerol) = an S-1,2-diacyl-sn-glyceryl-L-cysteinyl-[prolipoprotein] + sn-glycerol 1-phosphate + H(+) [RHEA:56712]

Pathway: lipoprotein biosynthesis (diacylglyceryl transfer) (protein modification) in Acrocarpospora pleiomorpha.
